Eucgr.B03006 targets
Eucalyptus grandis, PlantRegMap

Method: promoter scan with the factor's binding motif, no further support

Genes with the motif in their promoter (325):
Eucgr.K01783, Eucgr.D02339, Eucgr.I00704, Eucgr.A00501, Eucgr.G01336, Eucgr.B01118, Eucgr.H01594, Eucgr.D00842, Eucgr.D00086, Eucgr.H01540, Eucgr.C00141, Eucgr.F02868, Eucgr.I00751, Eucgr.C00863, Eucgr.B00334, Eucgr.L00599, Eucgr.D01990, Eucgr.C01752, Eucgr.K02498, Eucgr.D02229, Eucgr.J01653, Eucgr.G01038, Eucgr.E00452, Eucgr.D02332, Eucgr.F00131,
Eucgr.L01703, Eucgr.D01225, Eucgr.E00052, Eucgr.E01493, Eucgr.J00924, Eucgr.F03303, Eucgr.K02421, Eucgr.F00443, Eucgr.I02656, Eucgr.E00887, Eucgr.E00096, Eucgr.B00338, Eucgr.F02366, Eucgr.H04052, Eucgr.A01643, Eucgr.E04292, Eucgr.G02499, Eucgr.F03092, Eucgr.A02775, Eucgr.L03270, Eucgr.F00506, Eucgr.K02249, Eucgr.H04384, Eucgr.B01109, Eucgr.C03500,
Eucgr.D00932, Eucgr.J01417, Eucgr.C00555, Eucgr.C00744, Eucgr.B01830, Eucgr.B03749, Eucgr.B00752, Eucgr.F00509, Eucgr.C03300, Eucgr.D00078, Eucgr.L01409, Eucgr.C04070, Eucgr.B00535, Eucgr.E00422, Eucgr.K01761, Eucgr.I02529, Eucgr.L01977, Eucgr.B00208, Eucgr.H03933, Eucgr.E00248, Eucgr.I00410, Eucgr.G01344, Eucgr.E04191, Eucgr.J01434, Eucgr.C02887,
Eucgr.E02606, Eucgr.D01632, Eucgr.G01887, Eucgr.J00535, Eucgr.F02825, Eucgr.E00053, Eucgr.B02652, Eucgr.H04045, Eucgr.E03888, Eucgr.L00994, Eucgr.H02224, Eucgr.K02391, Eucgr.C03406, Eucgr.I01477, Eucgr.D00553, Eucgr.B00793, Eucgr.B03737, Eucgr.J01792, Eucgr.H01181, Eucgr.C01382, Eucgr.B02831, Eucgr.B03595, Eucgr.A01529, Eucgr.B01062, Eucgr.H00909,
Eucgr.L01491, Eucgr.F02889, Eucgr.G01103, Eucgr.D02391, Eucgr.J00754, Eucgr.H02494, Eucgr.K01687, Eucgr.F03490, Eucgr.B00775, Eucgr.C03971, Eucgr.I01749, Eucgr.C01246, Eucgr.E02268, Eucgr.C03901, Eucgr.L03521, Eucgr.E01978, Eucgr.E00134, Eucgr.A01565, Eucgr.J02070, Eucgr.L02194, Eucgr.F02465, Eucgr.E04274, Eucgr.H00443, Eucgr.F02729, Eucgr.J02379,
Eucgr.I02041, Eucgr.H04473, Eucgr.B02771, Eucgr.H00571, Eucgr.D02199, Eucgr.L03539, Eucgr.E03852, Eucgr.E01220, Eucgr.G00473, Eucgr.K03348, Eucgr.B00189, Eucgr.E03256, Eucgr.C00242, Eucgr.D01515, Eucgr.K00654, Eucgr.E04259, Eucgr.A02462, Eucgr.I00123, Eucgr.I00613, Eucgr.F00011, Eucgr.E01508, Eucgr.B01327, Eucgr.I01560, Eucgr.D01810, Eucgr.B01272,
Eucgr.H00711, Eucgr.H01850, Eucgr.C01718, Eucgr.H03202, Eucgr.J00057, Eucgr.L03037, Eucgr.G00372, Eucgr.H00746, Eucgr.L01126, Eucgr.C01389, Eucgr.I01037, Eucgr.K00011, Eucgr.J02941, Eucgr.I02074, Eucgr.I01656, Eucgr.B02690, Eucgr.G02333, Eucgr.H01339, Eucgr.A00706, Eucgr.G03118, Eucgr.H03619, Eucgr.C03157, Eucgr.D01320, Eucgr.C03485, Eucgr.K00768,
Eucgr.C02037, Eucgr.J00192, Eucgr.H04443, Eucgr.G02764, Eucgr.C00393, Eucgr.B01228, Eucgr.A00450, Eucgr.I02540, Eucgr.I00054, Eucgr.F00487, Eucgr.H00801, Eucgr.C03912, Eucgr.K00791, Eucgr.F02965, Eucgr.J00855, Eucgr.E00210, Eucgr.L03713, Eucgr.G03008, Eucgr.F03027, Eucgr.K00037, Eucgr.I01501, Eucgr.G00830, Eucgr.I01652, Eucgr.F03998, Eucgr.B01256,
Eucgr.J02683, Eucgr.H03758, Eucgr.E01263, Eucgr.D02598, Eucgr.K03496, Eucgr.I00423, Eucgr.C02361, Eucgr.F03026, Eucgr.C02236, Eucgr.H00187, Eucgr.G01346, Eucgr.F04279, Eucgr.G02906, Eucgr.I01396, Eucgr.D01715, Eucgr.K02758, Eucgr.I01922, Eucgr.K01387, Eucgr.F00276, Eucgr.H01991, Eucgr.H00079, Eucgr.G01519, Eucgr.D01686, Eucgr.I01475, Eucgr.I02277,
Eucgr.K02212, Eucgr.L02103, Eucgr.L00011, Eucgr.H03611, Eucgr.D00505, Eucgr.H04422, Eucgr.B01566, Eucgr.L01973, Eucgr.I00502, Eucgr.C01039, Eucgr.G00379, Eucgr.G02200, Eucgr.H00317, Eucgr.L01414, Eucgr.E04173, Eucgr.B00731, Eucgr.B00022, Eucgr.A02451, Eucgr.K02966, Eucgr.E03848, Eucgr.F02260, Eucgr.B01287, Eucgr.B00943, Eucgr.G01970, Eucgr.J00843,
Eucgr.G00278, Eucgr.J01135, Eucgr.K01669, Eucgr.E01113, Eucgr.G01548, Eucgr.J00979, Eucgr.K02302, Eucgr.D01200, Eucgr.H04552, Eucgr.C02103, Eucgr.K01325, Eucgr.A02570, Eucgr.G01099, Eucgr.K02257, Eucgr.H02143, Eucgr.F01813, Eucgr.A02374, Eucgr.E03896, Eucgr.H00139, Eucgr.G01833, Eucgr.K03494, Eucgr.A02865, Eucgr.J03054, Eucgr.J01410, Eucgr.D02585,
Eucgr.B03871, Eucgr.H03073, Eucgr.A01562, Eucgr.D00841, Eucgr.C01017, Eucgr.C03437, Eucgr.F03296, Eucgr.K02667, Eucgr.H02492, Eucgr.H04598, Eucgr.B00297, Eucgr.K00013, Eucgr.C00915, Eucgr.B01255, Eucgr.J01608, Eucgr.A01893, Eucgr.D02516, Eucgr.A02909, Eucgr.L03027, Eucgr.G01113, Eucgr.E02475, Eucgr.G01933, Eucgr.I01174, Eucgr.I00468, Eucgr.H03956,
Eucgr.C00843, Eucgr.A00696, Eucgr.H03972, Eucgr.I02781, Eucgr.D00069, Eucgr.H01219, Eucgr.B02488, Eucgr.J01189, Eucgr.A02379, Eucgr.L00446, Eucgr.H00167, Eucgr.J02068, Eucgr.K00195, Eucgr.C02445, Eucgr.J00534, Eucgr.E02329, Eucgr.I02806, Eucgr.I02541, Eucgr.G00274, Eucgr.L03023, Eucgr.K01817, Eucgr.L01934, Eucgr.J01622, Eucgr.C03999, Eucgr.L00147
